Path2Models BMID000000140894: Inositol phosphate metabolism
Organism: Ignisphaera aggregans (strain DSM 17230 / JCM 13409 / AQ1.S1)
5 reactions and 6 genes.
The model assigns no subsystems; reactions are grouped by the KEGG pathway of their KEGG reaction, so a group may be only a fragment of its pathway. Arrows are two-way because the pipeline did not curate directions.

- glycerone phosphate ⇌ D-glyceraldehyde 3-phosphate in the intracellular. D-glyceraldehyde-3-phosphate aldose-ketose-isomerase (EC 5.3.1.1), encoded by Igag_0117 or MetaCyc_GHAH_127_MONOMER.
- beta-D-glucose 6-phosphate(2-) ⇌ 1D-myo-inositol 3-phosphate(2-) in the intracellular. 1D-myo-inositol-3-phosphate lyase (isomerizing) (EC 5.5.1.4), encoded by Igag_1277 or MetaCyc_GHAH_1305_MONOMER.
- H2O + 1D-myo-inositol 3-phosphate(2-) ⇌ myo-inositol + phosphate in the intracellular. 1D-myo-Inositol 3-phosphate phosphohydrolase (EC 3.1.3.25), encoded by Igag_1714 or MetaCyc_GHAH_1756_MONOMER.
- H2O + 1D-myo-inositol 4-phosphate(2-) ⇌ myo-inositol + phosphate in the intracellular. 1D-myo-Inositol 4-phosphate phosphohydrolase (EC 3.1.3.25), encoded by Igag_1714.
- H2O + 1D-myo-inositol 1-phosphate(2-) ⇌ myo-inositol + phosphate in the intracellular. 1D-myo-Inositol 1-phosphate phosphohydrolase (EC 3.1.3.25), encoded by Igag_1714 or MetaCyc_GHAH_1756_MONOMER.

Genes: Igag_0117, MetaCyc_GHAH_127_MONOMER, Igag_1714, MetaCyc_GHAH_1756_MONOMER, Igag_1277, MetaCyc_GHAH_1305_MONOMER